C5-Branched dibasic acid metabolism - Bradyrhizobium septentrionale
KEGG pathway bsep00660
Organism: Bradyrhizobium septentrionale (Prokaryotes > Bacteria > Alphaproteobacteria > Bradyrhizobium)
Projected from a reference pathway through KEGG orthologs, so not all of it need apply to this organism.
Class: Metabolism > Carbohydrate metabolism

Isoleucine biosynthesis, pyruvate => 2-oxobutanoate (module M00535, partly present)
(1) Pyruvate => (R)-2-Methylmalate. Reaction R07399. No gene is listed for this step.
(2) (R)-2-Methylmalate <=> 2-Methylmaleate. (R)-2-Methylmalate <=> 2-Methylmaleate + H2O (R03896, EC 4.2.1.35). Catalysed by 3-isopropylmalate/(R)-2-methylmalate dehydratase large subunit: leuC (HAP48_0007480), leuC (HAP48_0014360), HAP48_0044350; 3-isopropylmalate/(R)-2-methylmalate dehydratase small subunit: leuD (HAP48_0007475), leuD (HAP48_0014410), HAP48_0044355.
(3) 2-Methylmaleate <=> D-erythro-3-Methylmalate. 2-Methylmaleate + H2O <=> D-erythro-3-Methylmalate (R03898, EC 4.2.1.35). Catalysed by 3-isopropylmalate/(R)-2-methylmalate dehydratase large subunit: leuC, HAP48_0044350; 3-isopropylmalate/(R)-2-methylmalate dehydratase small subunit: leuD, HAP48_0044355.
(4) D-erythro-3-Methylmalate <=> 2-Oxobutanoate. 2-Oxobutanoate + CO2 + NADH + H+ <=> D-erythro-3-Methylmalate + NAD+ (R00994, EC 1.1.1.85). Catalysed by 3-isopropylmalate dehydrogenase: leuB (HAP48_0007470), leuB (HAP48_0014455), HAP48_0029835.

Further reactions
Pyruvate => (S)-2-Acetolactate. (S)-2-Acetolactate + CO2 <=> 2 Pyruvate (R00226, EC 2.2.1.6). Catalysed by acetolactate synthase I/II/III large subunit: HAP48_0002405, HAP48_0012595, HAP48_0025390, HAP48_0025750, HAP48_0030750, HAP48_0034200; acetolactate synthase I/III small subunit: ilvN (HAP48_0002395).
Itaconate <=> Itaconyl-CoA. ATP + Itaconate + CoA <=> ADP + Orthophosphate + Itaconyl-CoA (R02404, EC 6.2.1.5). Catalysed by succinyl-CoA synthetase alpha subunit: sucD (HAP48_0014170); succinyl-CoA synthetase beta subunit: sucC (HAP48_0014180).
Itaconyl-CoA <=> Itaconate. Succinyl-CoA + Itaconate <=> Succinate + Itaconyl-CoA (R02407, EC 2.8.3.-). Catalysed by itaconate CoA-transferase: HAP48_0025615.
(S)-2-Methylmalate <=> (3S)-Citramalyl-CoA. Succinyl-CoA + (S)-2-Methylmalate <=> Succinate + (3S)-Citramalyl-CoA (R03154, EC 2.8.3.22). Catalysed by itaconate CoA-transferase: HAP48_0025615.
